Citrobacter freundii UMH16

Carbohydrate-active enzymes of this genome, by CAZy family (locus or protein name [GenBank protein]).
Taxonomy ID: 546
Lineage: cellular organisms; Bacteria; Pseudomonadati; Pseudomonadota; Gammaproteobacteria; Enterobacterales; Enterobacteriaceae; Citrobacter; complex; Citrobacter freundii
Glycoside Hydrolases (GH) in 58 proteins; GlycosylTransferases (GT) in 49 proteins; Carbohydrate Esterases (CE) in 5 proteins; Carbohydrate-Binding Modules (CBM) in 9 proteins

GH1
  CUC48_21880 [AYL59028.1]
  CUC48_16290 [AYL59896.1]
  CUC48_14995 [AYL57774.1]
  CUC48_17220 [AYL58181.1]
GH2
  CUC48_18915 [AYL58480.1]
  CUC48_01785 (LacZ) [AYL55411.1]
GH3
  CUC48_06065 [AYL56180.1]
  CUC48_13255 [AYL57460.1]
GH4
  CUC48_07275 [AYL56381.1]
  CUC48_24290 [AYL59451.1]
GH13
  CUC48_25270 [AYL59616.1]
  CUC48_09595 [AYL56802.1]
  CUC48_12205 [AYL57259.1]
  CUC48_21230 [AYL58908.1]
  CUC48_25295 (TreC) [AYL59620.1]
GH18
  CUC48_07050 [AYL56342.1]
GH23
  CUC48_15345 [AYL57840.1]
  CUC48_25920 [AYL59732.1]
  CUC48_17575 [AYL58240.1]
  CUC48_10650 [AYL56985.1]
  CUC48_10905 (fragment) [AYL59845.1]
GH23+CBM50+CBM50
  CUC48_01110 [AYL55288.1]
GH24
  CUC48_11225 [AYL57089.1]
  CUC48_06235 [AYL56209.1]
  CUC48_10065 [AYL56887.1]
  CUC48_20950 [AYL59932.1]
GH31
  CUC48_00085 [AYL55099.1]
  CUC48_21740 [AYL59002.1]
  CUC48_22845 [AYL59197.1]
GH32
  CUC48_10520 [AYL56960.1]
GH37
  CUC48_20935 (TreF) [AYL58855.1]
  CUC48_10605 (TreA) [AYL56977.1]
GH38
  CUC48_25275 [AYL59617.1]
GH43
  CUC48_00600 [AYL55197.1]
GH63
  CUC48_18935 [AYL58484.1]
GH65
  CUC48_09560 [AYL59832.1]
GH73
  CUC48_05740 (FlgJ) [AYL56126.1]
GH77
  CUC48_20530 [AYL58777.1]
GH88
  CUC48_18400 [AYL58387.1]
GH102
  CUC48_16805 [AYL58105.1]
GH103
  CUC48_16215 [AYL57991.1]
GH105
  CUC48_11855 [AYL57200.1]
GH108
  CUC48_06660 [AYL56282.1]
GH127
  CUC48_21300 [AYL58921.1]
GH154
  CUC48_18410 [AYL58389.1]
GH186
  CUC48_05580 (MdoG) [AYL59786.1]
  CUC48_09200 (MdoD) [AYL56730.1]
GHnc
  CUC48_21220 [AYL58907.1]
  CUC48_18055 [AYL58322.1]
  CUC48_24660 [AYL59504.1]
  CUC48_21985 [AYL59940.1]
  CUC48_18085 [AYL58327.1]
  CUC48_05840 [AYL56143.1]
GT2
  CUC48_05585 [AYL56097.1]
  CUC48_15870 [AYL57930.1]
  CUC48_12230 [AYL57264.1]
  CUC48_21545 [AYL58966.1]
  CUC48_21510 [AYL58959.1]
  CUC48_12875 (WcaE) [AYL57388.1]
  CUC48_07375 [AYL56400.1]
  CUC48_14010 [AYL57593.1]
  CUC48_12760 [AYL57365.1]
  CUC48_17120 [AYL58164.1]
  CUC48_12775 [AYL57368.1]
  CUC48_12895 [AYL59866.1]
GT2+GT25
  CUC48_01290 [AYL55322.1]
GT4
  CUC48_15865 [AYL57929.1]
  CUC48_12850 (WcaI) [AYL57383.1]
  CUC48_12820 (WcaL) [AYL57377.1]
  CUC48_15860 [AYL57928.1]
  CUC48_12755 [AYL57364.1]
  CUC48_21575 [AYL58972.1]
GT5
  CUC48_20570 [AYL58785.1]
GT8
  CUC48_21565 [AYL58970.1]
  CUC48_21555 [AYL58968.1]
  CUC48_21560 [AYL58969.1]
GT9
  CUC48_21530 [AYL58963.1]
  CUC48_21550 [AYL58967.1]
  CUC48_21535 [AYL58964.1]
GT19
  CUC48_00960 [AYL55266.1]
GT20
  CUC48_11955 [AYL57218.1]
GT26
  CUC48_22465 [AYL59132.1]
GT28
  CUC48_00500 (MurG) [AYL55179.1]
GT30
  CUC48_21585 [AYL58974.1]
GT35
  CUC48_20535 [AYL58778.1]
  CUC48_20565 [AYL58784.1]
GT51
  CUC48_19535 [AYL58596.1]
  CUC48_20420 [AYL58757.1]
  CUC48_15125 [AYL57796.1]
  CUC48_00775 (MrcB) [AYL55230.1]
GT56
  CUC48_22455 [AYL59130.1]
GT73
  CUC48_06875 (WaaZ) [AYL56313.1]
GT80
  CUC48_01280 [AYL55320.1]
GT83
  CUC48_14025 [AYL57596.1]
GT119
  CUC48_00495 [AYL55178.1]
  CUC48_03385 [AYL55709.1]
GT120
  CUC48_22460 [AYL59131.1]
GT121
  CUC48_21540 [AYL58965.1]
GT122
  CUC48_12770 [AYL57367.1]
GTnc
  CUC48_12885 (WcaC) [AYL57390.1]
  CUC48_12765 [AYL57366.1]
CE4+GH153
  CUC48_17125 (PgaB) [AYL58165.1]
CE8
  CUC48_04075 [AYL59777.1]
CE9
  CUC48_19205 (NagA) [AYL58534.1]
  CUC48_03560 [AYL55736.1]
CE11
  CUC48_00530 (LpxC) [AYL55185.1]
CBM34+GH13
  CUC48_02075 [AYL55461.1]
CBM48+GH13
  CUC48_20580 [AYL58787.1]
  CUC48_24520 [AYL59480.1]
  CUC48_20585 [AYL58788.1]
CBM50
  CUC48_16015 [AYL57958.1]
  CUC48_17145 [AYL59900.1]
  CUC48_11445 [AYL57126.1]
  CUC48_16515 [AYL58049.1]